Tetrahydrofolate biosynthesis in Desulfofarcimen acetoxidans DSM 771

Class: Cofactor biosynthesis. Proteins placed by automatic annotation (unreviewed entries).

Sub-pathway: 2-amino-4-hydroxy-6-hydroxymethyl-7,8-dihydropteridine diphosphate from 7,8-dihydroneopterin triphosphate
Step 3 of 4: dihydroneopterin aldolase (EC 4.1.2.25). Genes: Dtox_0236 (C8W3T5)
  7,8-dihydroneopterin = 6-hydroxymethyl-7,8-dihydropterin + glycolaldehyde [RHEA:10540]
Step 4 of 4: 2-amino-4-hydroxy-6-hydroxymethyldihydropteridine diphosphokinase (EC 2.7.6.3). Genes: Dtox_0237 (C8W3T6)
  6-hydroxymethyl-7,8-dihydropterin + ATP = (7,8-dihydropterin-6-yl)methyl diphosphate + AMP + H(+) [RHEA:11412]

Sub-pathway: 7,8-dihydrofolate from 2-amino-4-hydroxy-6-hydroxymethyl-7,8-dihydropteridine diphosphate and 4-aminobenzoate
Step 1 of 2: dihydropteroate synthase (EC 2.5.1.15). Genes: Dtox_0235 (C8W3T4)
  (7,8-dihydropterin-6-yl)methyl diphosphate + 4-aminobenzoate = 7,8-dihydropteroate + diphosphate [RHEA:19949]
